# Other glycan degradation - Trematomus bernacchii (emerald rockcod)
KEGG pathway tben00511
Organism: Trematomus bernacchii (emerald rockcod) (Eukaryotes > Animals > Fishes > other Teleostei)
Genes are placed on KEGG's reference pathway by orthology. The organism may not use every step.
Class: Metabolism > Glycan biosynthesis and metabolism

Genes
  engase (117469359): cytosolic endo-beta-N-acetylglucosaminidase isoform X1 [K01227; EC 3.2.1.96]
  neu4 (117470532): sialidase-4 [K12357; EC 3.2.1.18]
  hexb (117476588): beta-hexosaminidase subunit beta isoform X1 [K12373; EC 3.2.1.52]
  neu1 (117478179): sialidase-1 [K01186; EC 3.2.1.18]
  117478243: tissue alpha-L-fucosidase-like [K01206; EC 3.2.1.51]
  gba1 (117480261): lysosomal acid glucosylceramidase [K01201; EC 3.2.1.45]
  117481541: sialidase-3-like [K12357; EC 3.2.1.18]
  117481542: LOW QUALITY PROTEIN: sialidase-3-like [K12357; EC 3.2.1.18]
  man2b1 (117482041): lysosomal alpha-mannosidase [K12311; EC 3.2.1.24]
  glb1 (117482283): beta-galactosidase [K12309; EC 3.2.1.23]
  hexd (117484273): hexosaminidase D [K14459; EC 3.2.1.52]
  man2b2 (117488178): epididymis-specific alpha-mannosidase [K12312; EC 3.2.1.24]
  117490162: sialidase-3-like [K12357; EC 3.2.1.18]
  aga (117490793): N(4)-(beta-N-acetylglucosaminyl)-L-asparaginase [K01444; EC 3.5.1.26]
  man2c1 (117491508): alpha-mannosidase 2C1 isoform X1 [K01191; EC 3.2.1.24]
  hexa (117491637): beta-hexosaminidase subunit alpha isoform X1 [K12373; EC 3.2.1.52]
  manba (117493906): LOW QUALITY PROTEIN: beta-mannosidase [K01192; EC 3.2.1.25]
  fuca2 (117497130): plasma alpha-L-fucosidase [K01206; EC 3.2.1.51]
  gba2 (117498017): LOW QUALITY PROTEIN: non-lysosomal glucosylceramidase [K17108; EC 3.2.1.45]

Related pathways
  N-Glycan biosynthesis; Glycosphingolipid biosynthesis - ganglio series
